Target: Reln
Organism: Rattus norvegicus (translated from human by orthology)
Identifier: F1LM29

Regulation collected from pathway and interaction resources:
Lrp8 inhibits Reln [AlzPathway, BioGRID, CellPhoneDB, HINT, HPRD, Wang; PMID 16504486, 23951306, 28446613, 10571240, 12899622, 17548821, 21844191, 28123028, 12167620, 12670700]
Signalling regulators without a cited paper, each inhibits Reln: Lrpap1 [Wang]
A6JNM5 represses transcription of Reln [ExTRI, GEREDB, SIGNOR, TRRUST, DoRothEA confidence D; PMID 15671176, 16113080, 19029285]
Tbr1 induces transcription of Reln [Pavlidis2021, TRRUST, DoRothEA confidence D; PMID 10749215, 19165920]
Foxg1 (Forkhead box protein G1) represses transcription of Reln [Pavlidis2021; PMID 30392794]
Foxp2 induces transcription of Reln [SIGNOR; PMID 25232744]
Hdac1 (Histone deacetylase 1) represses transcription of Reln [SIGNOR, TRRUST; PMID 19029285]
Klf2 (Krueppel-like factor 2) induces transcription of Reln [ExTRI, SIGNOR, TFactS; PMID 21530336]
Mecp2 (Methyl-CpG-binding protein 2) represses transcription of Reln [SIGNOR, TRRUST, DoRothEA confidence D; PMID 19029285]
Zbtb18 represses transcription of Reln [Pavlidis2021; PMID 30392794]
Binding partners, no direction known: Reln [BioGRID, HPRD; PMID 12135781]